MapMan bin: External stimuli response > light > UV-A/blue light > zeitlupe-mediated photoperception > substrate adaptor of SCF E3 ubiquitin ligase complex (ADO)
Species: Amborella trichopoda
Database: MapMan bin assignment (PLAZA 5.0)
Identifier: 26.1.2.3.1
Parent bin: External stimuli response > light > UV-A/blue light > zeitlupe-mediated photoperception

Genes assigned to this bin (2):
- ATR0118G026
- ATR0580G155
